Organism: Phycicoccus elongatus Lp2. Proteins placed by automatic annotation (unreviewed entries).

Sub-pathway: sn-glycerol 3-phosphate from glycerol
Step 1 of 1: glycerol kinase (EC 2.7.1.30). Genes: glpK (BN10_1070020, N0DZ11)
  glycerol + ATP = sn-glycerol 3-phosphate + ADP + H(+) [RHEA:21644]

Pathway: glycerol degradation via glycerol kinase pathway (polyol metabolism) in Phycicoccus elongatus Lp2.
